# Cellular respiration > oxidative phosphorylation

Organism: Chenopodium quinoa
Source: MapMan bin assignment (MapMan store resource 546)

Cellular respiration > oxidative phosphorylation > NADH dehydrogenase complex (94):
- aur62002057-ra
- aur62002062-ra
- aur62003480-ra
- aur62004079-ra
- aur62004080-ra
- aur62004226-ra
- aur62004311-ra
- aur62004508-ra
- aur62005586-ra
- aur62006451-ra
- aur62007187-ra
- aur62007498-ra
- aur62007591-ra
- aur62007592-ra
- aur62008805-ra
- aur62009167-ra
- aur62009749-ra
- aur62010133-ra
- aur62010388-ra
- aur62011323-ra
- aur62011945-ra
- aur62012065-ra
- aur62013571-ra
- aur62013622-ra
- aur62015196-ra
- aur62015428-ra
- aur62016156-ra
- aur62016412-ra
- aur62016737-ra
- aur62016830-ra
- aur62017059-ra
- aur62017658-ra
- aur62017789-ra
- aur62018194-ra
- aur62018816-ra
- aur62020430-ra
- aur62020709-ra
- aur62022056-ra
- aur62022250-ra
- aur62022358-ra
- aur62022470-ra
- aur62022763-ra
- aur62024144-ra
- aur62024326-ra
- aur62024379-ra
- aur62025434-ra
- aur62025859-ra
- aur62025977-ra
- aur62026718-ra
- aur62028015-ra
- aur62028171-ra
- aur62028176-ra
- aur62028648-ra
- aur62029587-ra
- aur62029861-ra
- aur62031644-ra
- aur62031745-ra
- aur62031965-ra
- aur62032260-ra
- aur62032483-ra
- aur62032630-ra
- aur62034033-ra
- aur62034347-ra
- aur62034850-ra
- aur62035332-ra
- aur62035909-ra
- aur62036196-ra
- aur62036301-ra
- aur62036825-ra
- aur62037418-ra
- aur62037745-ra
- aur62037782-ra
- aur62038597-ra
- aur62038616-ra
- aur62038617-ra
- aur62038681-ra
- aur62038855-ra
- aur62038879-ra
- aur62040136-ra
- aur62040659-ra
- aur62040995-ra
- aur62042115-ra
- aur62042225-ra
- aur62042233-ra
- aur62042809-ra
- aur62043167-ra
- yp_009561099.1
- yp_009561107.1
- yp_009561112.1
- yp_009561113.1
- yp_009561115.1
- yp_009561118.1
- yp_009561125.1
- yp_009561128.1

Cellular respiration > oxidative phosphorylation > alternative NAD(P)H dehydrogenase activities (18):
- aur62000551-ra
- aur62001629-ra
- aur62001706-ra
- aur62006903-ra
- aur62007420-ra
- aur62010135-ra
- aur62013127-ra
- aur62014717-ra
- aur62014743-ra
- aur62016896-ra
- aur62020075-ra
- aur62020150-ra
- aur62025806-ra
- aur62027312-ra
- aur62029604-ra
- aur62032766-ra
- aur62038652-ra
- aur62041355-ra

Cellular respiration > oxidative phosphorylation > cytochrome c reductase complex (21):
- aur62003118-ra
- aur62006180-ra
- aur62007935-ra
- aur62008267-ra
- aur62011576-ra
- aur62013781-ra
- aur62016392-ra
- aur62017433-ra
- aur62018251-ra
- aur62021363-ra
- aur62023375-ra
- aur62024869-ra
- aur62028527-ra
- aur62030679-ra
- aur62031027-ra
- aur62033275-ra
- aur62035137-ra
- aur62037753-ra
- aur62037821-ra
- aur62042907-ra
- yp_009561102.1

Cellular respiration > oxidative phosphorylation > cytochrome c (14):
- aur62002207-ra
- aur62015492-ra
- aur62016504-ra
- aur62027048-ra
- aur62027049-ra
- aur62030891-ra
- aur62030892-ra
- aur62033936-ra
- aur62035264-ra
- aur62042333-ra
- yp_009561101.1
- yp_009561108.1
- yp_009561109.1
- yp_009561117.1

Cellular respiration > oxidative phosphorylation > cytochrome c oxidase complex (42):
aur62031724-ra, aur62029880-ra, aur62027805-ra, aur62023535-ra, aur62022170-ra, aur62030812-ra, aur62019420-ra, yp_009561121.1, aur62003964-ra, aur62032611-ra, yp_009561110.1, aur62010838-ra, aur62019318-ra, aur62000138-ra, aur62037409-ra, aur62019837-ra, aur62003782-ra, aur62034294-ra, aur62001381-ra, aur62000754-ra, aur62004935-ra, aur62011572-ra, aur62001203-ra, aur62016389-ra, aur62001067-ra,
aur62003145-ra, aur62011575-ra, aur62002019-ra, aur62031876-ra, aur62007965-ra, aur62030482-ra, aur62039759-ra, aur62000394-ra, aur62023515-ra, aur62006750-ra, aur62018959-ra, aur62025834-ra, yp_009561123.1, aur62001019-ra, aur62023472-ra, aur62028403-ra, aur62004481-ra

Cellular respiration > oxidative phosphorylation > ATP synthase complex (43):
aur62023991-ra, aur62017400-ra, aur62023988-ra, aur62013784-ra, aur62042354-ra, aur62042085-ra, aur62030327-ra, yp_009561114.1, aur62008524-ra, aur62043788-ra, aur62027358-ra, aur62031980-ra, aur62021565-ra, aur62007208-ra, aur62010366-ra, aur62027419-ra, aur62030692-ra, aur62030697-ra, aur62018340-ra, yp_009561119.1, aur62003295-ra, aur62036269-ra, aur62009382-ra, aur62017316-ra, aur62042330-ra,
aur62014124-ra, aur62002760-ra, aur62023372-ra, aur62031127-ra, aur62014920-ra, yp_009561116.1, yp_009561104.1, aur62042328-ra, aur62018789-ra, aur62044702-ra, aur62027167-ra, aur62031793-ra, aur62044703-ra, aur62036338-ra, aur62039719-ra, yp_009561100.1, aur62010500-ra, aur62018793-ra

Identifier: 2.4
Parent bin: Cellular respiration
Child terms with annotated genes: Cellular respiration > oxidative phosphorylation > NADH dehydrogenase complex (94); Cellular respiration > oxidative phosphorylation > alternative NAD(P)H dehydrogenase activities (18); Cellular respiration > oxidative phosphorylation > cytochrome c reductase complex (21); Cellular respiration > oxidative phosphorylation > cytochrome c (14); Cellular respiration > oxidative phosphorylation > cytochrome c oxidase complex (42); Cellular respiration > oxidative phosphorylation > ATP synthase complex (43)
